Organism: Homo sapiens

Predicted complexes listed under this subunit:
1. WBP1, [this subunit] [hu.MAP2]
2. [this subunit], PRRG4 [hu.MAP3]
3. ENTREP3, STXBP4, TMEM252, TMEM171, WBP1, [this subunit], PRRG4, WWOX [hu.MAP3]

Subunit: NEDD4L